Pathway: Tight junction - Ahaetulla prasina (Asian vine snake)
KEGG pathway apri04530
Organism: Ahaetulla prasina (Asian vine snake) (Eukaryotes > Animals > Reptiles > Squamata)
Derived from the reference map by orthology, which does not show that the pathway is active here.
Class: Cellular Processes > Cellular community - eukaryotes

Tight junctions (TJs) are essential for establishing a selectively permeable barrier to diffusion through the paracellular space between neighboring cells. TJs are composed of at least three types of transmembrane protein -occludin, claudin and junctional adhesion molecules (JAMs)- and a cytoplasmic 'plaque' consisting of many different proteins that form large complexes. These are proposed to be involved in junction assembly, barrier regulation, cell polarity, gene transcription, and other pathways.

[Interactions and regulation (reference wiring, genes placed by orthology)]
  CDC42 activates PARD6B/PARD6G/PARD6A.
  PARD6B/PARD6G/PARD6A binds PALS1 and PRKCI/PRKCZ.
  PRKCI/PRKCZ binds AMOT/AMOTL1/AMOTL2.
  PRKCI/PRKCZ activates PARD3 and LLGL1/LLGL2 by phosphorylation.
  AMOT/AMOTL1/AMOTL2 inhibits ARHGAP17.
  ARHGAP17 inhibits CDC42 and RAC1.
  PARD3 inhibits TIAM1.
  TIAM1 activates RAC1.
  LLGL1/LLGL2 binds DLG1 and SCRIB.
  PALS1 binds MPP4, PATJ and MPDZ.
  PATJ binds AMOT/AMOTL1/AMOTL2.
  MPDZ binds AMOT/AMOTL1/AMOTL2.
  PPP2CB group (PPP2CB, PPP2R1A, PPP2R2D, PPP2R2A, PPP2R2B, 131192569 [PPP2C], 131202956 [PPP2R2]) inhibits PRKCI/PRKCZ by dephosphorylation.
  NF2/131188875 [NF2] inhibits AMOT/AMOTL1/AMOTL2.
  CLDN3 group (CLDN3, CLDN4, CLDN11, CLDN1, CLDN16, CLDN18, CLDN20, CLDN5, CLDN25, CLDN7, CLDN19, CLDN12, CLDN15, CLDN23, CLDN8, CLDN2, CLDN10, CLDN14, 131201306 [CLDN], 131185311 [CLDN], 131203024 [CLDN], 131197689 [CLDN], 131198684 [CLDN], 131187208 [CLDN], 131199311 [CLDN], 131188043 [CLDN]) binds CLDN3 group.
  CLDN3 group binds TJP3, PARD3 and TJP1.
  TJP3 binds PATJ.
  TJP1 binds 131188558 [TJP4].
  131188558 [TJP4] binds the complex of DLG3 + DLG2.
  TJP1 binds 131186568 [CGN] and CGNL1.
  131186568 [CGN] activates GATA4.
  131186568 [CGN] inhibits ARHGEF2.
  ARHGEF2 activates RHOA/131190059 [RHOA].
  RHOA/131190059 [RHOA] activates GATA4.
  GATA4 induces expression of CLDN3 group.
  CGNL1 inhibits ARHGEF2.
  OCLN/131188411 [OCLN] binds OCLN/131188411 [OCLN].
  OCLN/131188411 [OCLN] binds PARD3 and TJP1.
  F11R/JAM2/131203875 [JAM3] binds F11R/JAM2/131203875 [JAM3].
  F11R/JAM2/131203875 [JAM3] binds PARD3 and TJP1.
  POPDC1 binds POPDC1.
  POPDC1 binds TJP1.
  NEDD4L ubiquitinates DLG3.
  131194550 [MARVELD3] binds 131194550 [MARVELD3].
  CFTR binds TJP1 and NHERF1.
  NHERF1 binds EZR/RDX/MSN.
  EZR/RDX/MSN binds ACTRT3/ACTG1/ACTB.
  HSPA4 inhibits TJP1.
  MAPK9/MAPK10/MAPK8 activates JUN by phosphorylation.
  The complex of CDK4 + SYMPK binds CDK4.
  The complex of CDK4 + SYMPK activates CCND1.
  The complex of CDK4 + SYMPK represses expression of ERBB2 and RUNX1.
  Calcium cation activates MAP3K5.
  MAP3K5 activates MAP2K7.
  MAP2K7 activates MAPK9/MAPK10/MAPK8.
  MAPK9/MAPK10/MAPK8 activates SRC.
  SRC activates TJP1 and OCLN/131188411 [OCLN] by phosphorylation.
  PRKCE activates EZR/RDX/MSN by phosphorylation.
  TJP1 binds CTTN and VASP.
  131186568 [CGN] binds ARHGEF18.
  ARHGEF18 activates RHOA/131190059 [RHOA].
  ARHGEF18 binds PATJ.
  RHOA/131190059 [RHOA] activates ROCK1/ROCK2.
  ROCK1/ROCK2 activates MYL2.
  CTTN binds ACTR2 group (ACTR2, ACTR3B, ACTR3, ARPC5, ARPC5L, ARPC4, ARPC3, ARPC1A, ARPC1B, 131186560 [ACTR2]), ACTRT3/ACTG1/ACTB and WHAMM/WAS.
  PPP2CB group inhibits OCLN/131188411 [OCLN] by dephosphorylation.
  The complex of ACTR2 group + ACTRT3/ACTG1/ACTB + WHAMM/WAS binds ACTR2 group.
  PARD3 activates PATJ.
  RAB13 inhibits PRKACB/131189981 [PKA].
  PRKACB/131189981 [PKA] activates VASP by phosphorylation.
  IGSF5 binds IGSF5.
  IGSF5 binds MAGI1.
  MAGI1 binds SYNPO and ACTN4/ACTN1.
  ACTN4/ACTN1 binds MICALL2.
  MICALL2 binds RAB8A/RAB8B and RAB13.
  PRKCI/PRKCZ binds PARD6B/PARD6G/PARD6A.
  PRKCI/PRKCZ activates STK11 by phosphorylation.
  STK11 activates PRKAA2 group (PRKAA2, PRKAA1, PRKAB1, PRKAG1, PRKAG2, 131196385 [PRKAB]) by phosphorylation.
  STK11 activates ARHGEF18.
  PRKAA2 group indirectly activates MYL2 by phosphorylation.
  MYL2 activates MYH9 group (MYH9, MYH11, MYH10, MYL6, MYL9, MYL12B, 131196716 [MYH9s]).
  ACTRT3/ACTG1/ACTB binds SYNPO and ACTN4/ACTN1.
  MARVELD2/OCEL1 binds MARVELD2/OCEL1.
  MARVELD2/OCEL1 binds TJP1 and TUBA1C group (TUBA1C, TUBA1A, TUBA1B, 131201440 [TUBA], 131202303 [TUBA], 131202367 [TUBA], 131202413 [TUBA], 131202678 [TUBA], 131194611 [TUBA]).
  TUBA1C group activates CDC42.
  CDC42 activates WHAMM/WAS.
  WHAMM/WAS binds ACTR2 group and ACTRT3/ACTG1/ACTB.
  ACTR2 group binds ACTRT3/ACTG1/ACTB.
  TJP1 binds TUBA1C group.
  F11R binds F11R.
  F11R binds AFDN.
  AFDN binds TJP1/TJP2.
  TJP1/TJP2 binds RAPGEF2.
  RAPGEF2 activates RAP2C.
  RAP2C inhibits RHOA/131190059 [RHOA].
  F11R binds RAPGEF6 and TJP1/TJP2.

[Genes]
  CLDN3 (131188894): claudin-3 [K06087]
  CLDN4 (131188895): claudin-4 [K06087]
  CLDN11 (131200777): claudin-11 [K06087]
  CLDN1 (131201210): claudin-1 [K06087]
  131201306: claudin-15-like [K06087]
  CLDN16 (131201350): claudin-16 [K06087]
  CLDN18 (131201495): claudin-18 [K06087]
  131185311: claudin-34-like [K06087]
  CLDN20 (131191194): claudin-20 [K06087]
  131203024: claudin-22-like [K06087]
  CLDN5 (131185492): claudin-5 [K06087]
  131197689: claudin-9-like [K06087]
  CLDN25 (131203800): putative claudin-25 [K06087]
  131198684: claudin-4-like [K06087]
  CLDN7 (131198698): claudin-7 [K06087]
  CLDN19 (131186994): claudin-19 [K06087]
  131187208: claudin-16-like [K06087]
  CLDN12 (131198771): claudin-12 [K06087]
  CLDN15 (131198827): claudin-15 [K06087]
  CLDN23 (131193295): claudin-23 isoform X1 [K06087]
  CLDN8 (131199310): claudin-8 [K06087]
  131199311: claudin-17-like [K06087]
  CLDN2 (131205127): claudin-2 [K06087]
  131188043: claudin-like protein ZF-A89 [K06087]
  CLDN10 (131199877): claudin-10 [K06087]
  CLDN14 (131200162): claudin-14 [K06087]
  OCLN (131191140): occludin [K06088]
  131188411: occludin-like isoform X1 [K06088]
  F11R (131186458): junctional adhesion molecule A isoform X1 [K06089]
  JAM2 (131199772): junctional adhesion molecule B isoform X1 [K06735]
  131203875: junctional adhesion molecule C-like [K06785]
  POPDC1 (131194040): blood vessel epicardial substance [K21108]
  CDC42 (131187056): cell division control protein 42 homolog isoform X1 [K04393]
  PARD6B (131195573): partitioning defective 6 homolog beta [K06093]
  PARD6G (131195610): partitioning defective 6 homolog gamma isoform X1 [K06093]
  PARD6A (131184352): partitioning defective 6 homolog alpha [K06093]
  PALS1 (131187501): protein PALS1 isoform X1 [K06091]
  MPP4 (131200467): MAGUK p55 subfamily member 4 [K21109]
  TJP3 (131188304): tight junction protein ZO-3 isoform X1 [K06097]
  PATJ (131196206): inaD-like protein isoform X1 [K06092]
  MPDZ (131190699): multiple PDZ domain protein [K06095]
  PRKCZ (131187079): protein kinase C zeta type isoform X1 [K18952; EC 2.7.11.13]
  PRKCI (131201452): protein kinase C iota type [K06069; EC 2.7.11.13]
  AMOT (131204998): angiomotin [K16819]
  AMOTL1 (131199283): angiomotin-like protein 1 isoform X1 [K06104]
  AMOTL2 (131200347): angiomotin-like protein 2 [K06104]
  ARHGAP17 (131185096): rho GTPase-activating protein 17 isoform X1 [K20638]
  RAC1 (131184996): ras-related C3 botulinum toxin substrate 1 [K04392]
  131188875: merlin-like [K16684]
  NF2 (131185666): merlin isoform X1 [K16684]
  LLGL1 (131184987): lethal(2) giant larvae protein homolog 1 isoform X1 [K06094]
  LLGL2 (131191130): LLGL scribble cell polarity complex component 2 isoform X1 [K06094]
  DLG1 (131200565): disks large homolog 1 isoform X1 [K12076]
  SCRIB (131196343): protein scribble homolog isoform X1 [K16175]
  PPP2CB (131191022): serine/threonine-protein phosphatase 2A catalytic subunit beta isoform [K04382; EC 3.1.3.16]
  131192569: serine/threonine-protein phosphatase 2A catalytic subunit alpha isoform isoform X1 [K04382; EC 3.1.3.16]
  PPP2R1A (131204438): serine/threonine-protein phosphatase 2A 65 kDa regulatory subunit A alpha isoform [K03456]
  PPP2R2D (131200701): serine/threonine-protein phosphatase 2A 55 kDa regulatory subunit B delta isoform isoform X1 [K04354]
  131202956: serine/threonine-protein phosphatase 2A 55 kDa regulatory subunit B gamma isoform isoform X1 [K04354]
  PPP2R2A (131203829): serine/threonine-protein phosphatase 2A 55 kDa regulatory subunit B alpha isoform isoform X1 [K04354]
  PPP2R2B (131192118): serine/threonine-protein phosphatase 2A 55 kDa regulatory subunit B beta isoform isoform X1 [K04354]
  PARD3 (131197528): partitioning defective 3 homolog isoform X1 [K04237]
  TIAM1 (131199175): rho guanine nucleotide exchange factor TIAM1 isoform X1 [K05731]
  TJP1 (131184520): tight junction protein ZO-1 isoform X1 [K05701]
  131188558: tight junction-associated protein 1-like isoform X1 [K06105]
  DLG2 (131200001): disks large homolog 2 isoform X1 [K12075]
  DLG3 (131205129): disks large homolog 3 isoform X1 [K21098]
  NEDD4L (131191883): E3 ubiquitin-protein ligase NEDD4-like isoform X1 [K13305; EC 2.3.2.26]
  131186568: cingulin-like [K06102]
  CGNL1 (131184557): cingulin-like protein 1 isoform X1 [K21110]
  ARHGEF2 (131186366): rho guanine nucleotide exchange factor 2 isoform X1 [K12791]
  RHOA (131189979): transforming protein RhoA [K04513]
  131190059: transforming protein RhoA-like [K04513]
  GATA4 (131188860): transcription factor GATA-4 [K09183]
  131194550: MARVEL domain-containing protein 3-like [K21099]
  MAPK9 (131190845): mitogen-activated protein kinase 9 isoform X1 [K04440; EC 2.7.11.24]
  MAPK10 (131202781): mitogen-activated protein kinase 10 isoform X1 [K04440; EC 2.7.11.24]
  MAPK8 (131200243): mitogen-activated protein kinase 8 isoform X1 [K04440; EC 2.7.11.24]
  JUN (131193919): transcription factor Jun [K04448]
  CFTR (131202459): cystic fibrosis transmembrane conductance regulator isoform X1 [K05031; EC 5.6.1.6]
  CDK4 (131192160): cyclin-dependent kinase 4 [K02089; EC 2.7.11.22]
  SYMPK (131204290): symplekin [K06100]
  CCND1 (131187188): G1/S-specific cyclin-D1 [K04503]
  ERBB2 (131198329): receptor tyrosine-protein kinase erbB-2 isoform X1 [K05083; EC 2.7.10.1]
  RUNX1 (131199548): runt-related transcription factor 1 [K08367]
  HSPA4 (131191327): heat shock 70 kDa protein 4 [K09489]
  NHERF1 (131189476): Na(+)/H(+) exchange regulatory cofactor NHE-RF1 [K13365]
  EZR (131190953): ezrin [K08007]
  RDX (131199903): radixin isoform X1 [K05762]
  MSN (131204964): moesin [K05763]
  PRKCE (131189216): protein kinase C epsilon type [K18050; EC 2.7.11.13]
  ACTRT3 (131201107): actin-related protein T3 isoform X1 [K05692]
  ACTG1 (131189833): actin, cytoplasmic 2 [K05692]
  ACTB (131185411): actin, cytoplasmic 1 [K05692]
  CACNA1D (131192185): voltage-dependent L-type calcium channel subunit alpha-1D [K04851]
  MAP3K5 (131192139): mitogen-activated protein kinase kinase kinase 5 [K04426; EC 2.7.11.25]
  MAP2K7 (131189657): dual specificity mitogen-activated protein kinase kinase 7 isoform X1 [K04431; EC 2.7.12.2]
  SRC (131196195): proto-oncogene tyrosine-protein kinase Src [K05704; EC 2.7.10.2]
  CTTN (131187274): src substrate cortactin isoform X1 [K06106]
  ACTR2 (131197815): actin-related protein 2 isoform X1 [K17260]
  131186560: actin-related protein 2-like isoform X1 [K17260]
  ACTR3B (131197687): actin-related protein 3B isoform X1 [K18584]
  ACTR3 (131203768): actin-related protein 3 isoform X1 [K18584]
  ARPC1A (131185180): actin-related protein 2/3 complex subunit 1A [K05757]
  ARPC1B (131185367): actin-related protein 2/3 complex subunit 1B [K05757]
  ARPC3 (131185866): actin-related protein 2/3 complex subunit 3 isoform X1 [K05756]
  ARPC4 (131192423): actin-related protein 2/3 complex subunit 4 [K05755]
  ARPC5 (131195572): actin-related protein 2/3 complex subunit 5 isoform X1 [K05754]
  ARPC5L (131186235): actin-related protein 2/3 complex subunit 5-like protein [K05754]
  WHAMM (131184575): WASP homolog-associated protein with actin, membranes and microtubules [K20479]
  WAS (131193272): actin nucleation-promoting factor WAS [K05747]
  VASP (131204767): vasodilator-stimulated phosphoprotein [K06274]
  131189981: cAMP-dependent protein kinase catalytic subunit alpha-like [K04345; EC 2.7.11.11]
  PRKACB (131194596): cAMP-dependent protein kinase catalytic subunit beta isoform X1 [K04345; EC 2.7.11.11]
  RAB13 (131186342): ras-related protein Rab-13 [K06109]
  ARHGEF18 (131188175): rho guanine nucleotide exchange factor 18 [K21066]
  ROCK1 (131196381): rho-associated protein kinase 1 isoform X1 [K04514; EC 2.7.11.39]
  ROCK2 (131196144): rho-associated protein kinase 2 [K17388; EC 2.7.11.39]
  MYL2 (131185562): myosin regulatory light chain 2, ventricular/cardiac muscle isoform [K10351]
  STK11 (131188327): serine/threonine-protein kinase STK11 [K07298; EC 2.7.11.1]
  PRKAA2 (131195246): 5'-AMP-activated protein kinase catalytic subunit alpha-2 isoform X1 [K07198; EC 2.7.11.31]
  PRKAA1 (131191632): 5'-AMP-activated protein kinase catalytic subunit alpha-1 isoform X1 [K07198; EC 2.7.11.31]
  131196385: 5'-AMP-activated protein kinase subunit beta-2 isoform X1 [K07199]
  PRKAB1 (131185628): 5'-AMP-activated protein kinase subunit beta-1 [K07199]
  PRKAG1 (131191314): 5'-AMP-activated protein kinase subunit gamma-1 [K07200]
  PRKAG2 (131198741): 5'-AMP-activated protein kinase subunit gamma-2 isoform X1 [K07200]
  MYH9 (131201796): myosin-9 [K10352]
  MYH11 (131185052): myosin-11 isoform X1 [K10352]
  131196716: myosin-10-like isoform X1 [K10352]
  MYH10 (131191060): myosin-10 isoform X1 [K10352]
  MYL6 (131191981): myosin light polypeptide 6 isoform X1 [K12751]
  MYL9 (131194505): myosin regulatory light polypeptide 9 [K12755]
  MYL12B (131194528): myosin regulatory light chain 12B isoform X1 [K12757]
  IGSF5 (131199765): immunoglobulin superfamily member 5 isoform X1 [K06786]
  MAGI1 (131193555): membrane-associated guanylate kinase, WW and PDZ domain-containing protein 1 isoform X1 [K05631]
  SYNPO (131190320): synaptopodin [K21112]
  ACTN4 (131204203): alpha-actinin-4 isoform X1 [K05699]
  ACTN1 (131187522): alpha-actinin-1 isoform X1 [K05699]
  MICALL2 (131185277): MICAL-like protein 2 [K21068]
  RAB8A (131188143): ras-related protein Rab-8A [K07901]
  RAB8B (131184599): ras-related protein Rab-8B [K07902]
  RAPGEF6 (131190944): rap guanine nucleotide exchange factor 6 isoform X1 [K08020]
  ITGB1 (131196661): integrin beta-1 isoform X1 [K05719]
  AFDN (131190394): afadin isoform X1 [K05702]
  TJP2 (131191015): tight junction protein ZO-2 isoform X1 [K06098]
  RAPGEF2 (131203444): rap guanine nucleotide exchange factor 2 isoform X1 [K08018]
  RAP2C (131205003): ras-related protein Rap-2c [K07839]
  MARVELD2 (131191092): MARVEL domain-containing protein 2 [K17291]
  OCEL1 (131188386): occludin/ELL domain-containing protein 1 [K17291]
  131201440: tubulin alpha-3 chain [K07374]
  131202303: tubulin alpha-8 chain [K07374]
  131202367: tubulin alpha-8 chain-like [K07374]
  131202413: tubulin alpha-3 chain-like [K07374]
  131202678: tubulin alpha-3 chain [K07374]
  TUBA1C (131191102): tubulin alpha-1C chain [K07374]
  TUBA1A (131191622): tubulin alpha-1A chain [K07374]
  TUBA1B (131191896): tubulin alpha-1B chain [K07374]
  131194611: tubulin alpha-8 chain [K07374]

[Compounds on the reference map, across all species]
Calcium cation

[Related pathways]
  Adherens junction; Regulation of actin cytoskeleton
